Riboflavin biosynthesis in Duffyella gerundensis

Class: Cofactor biosynthesis. Proteins placed by automatic annotation (unreviewed entries).

Sub-pathway: 2-hydroxy-3-oxobutyl phosphate from D-ribulose 5-phosphate
Step 1 of 1: 3,4-dihydroxy-2-butanone-4-phosphate synthase (EC 4.1.99.12). Genes: ribB (EM595_0533, A0A0U5GIR8)
  D-ribulose 5-phosphate = (2S)-2-hydroxy-3-oxobutyl phosphate + formate + H(+) [RHEA:18457]

Sub-pathway: 5-amino-6-(D-ribitylamino)uracil from GTP
Step 1 of 4: GTP cyclohydrolase II (EC 3.5.4.25). Genes: ribA (EM595_1947, A0A0U5L543)
  GTP + 4 H2O = 2,5-diamino-6-hydroxy-4-(5-phosphoribosylamino)-pyrimidine + formate + 2 phosphate + 3 H(+) [RHEA:23704]
Step 2 of 4: diaminohydroxyphosphoribosylaminopyrimidine deaminase (EC 3.5.4.26); 5-amino-6-(5-phosphoribosylamino)uracil reductase (EC 1.1.1.193). Genes: ribD (EM595_0952, A0A0U5GIZ5)
  2,5-diamino-6-hydroxy-4-(5-phosphoribosylamino)-pyrimidine + H2O + H(+) = 5-amino-6-(5-phospho-D-ribosylamino)uracil + NH4(+) [RHEA:21868]
  5-amino-6-(5-phospho-D-ribitylamino)uracil + NADP(+) = 5-amino-6-(5-phospho-D-ribosylamino)uracil + NADPH + H(+) [RHEA:17845]

Sub-pathway: riboflavin from 2-hydroxy-3-oxobutyl phosphate and 5-amino-6-(D-ribitylamino)uracil
Step 1 of 2: 6,7-dimethyl-8-ribityllumazine synthase (EC 2.5.1.78). Genes: ribH (EM595_0953, A0A0U5L280)
  (2S)-2-hydroxy-3-oxobutyl phosphate + 5-amino-6-(D-ribitylamino)uracil = 6,7-dimethyl-8-(1-D-ribityl)lumazine + phosphate + 2 H2O + H(+) [RHEA:26152]
Step 2 of 2: riboflavin synthase (EC 2.5.1.9). Genes: ribE (EM595_1691, A0A0U5L4G8)
  2 6,7-dimethyl-8-(1-D-ribityl)lumazine + H(+) = 5-amino-6-(D-ribitylamino)uracil + riboflavin [RHEA:20772]
